# Protein modification > phosphorylation > CMGC kinase superfamily > CLK/LAMMER kinase

Organism: Cyanidioschyzon merolae
Source: MapMan bin assignment (Mercator4 X4, Ensembl Plants 39)

Genes assigned to this bin (1):
- CYME_CMR245C (LAMMER-like dual specificity kinase)

Identifier: 18.8.3.2
Parent bin: Protein modification > phosphorylation > CMGC kinase superfamily
